EMBL GEMs Mycobacterium arosiense ATCC BAA 1401 DSM 45069: Transport
Organism: Mycobacterium arosiense ATCC BAA 1401 DSM 45069
62 reactions and 48 genes.
The model file names no subsystems; reactions are grouped by the subsystem or pathway that their identifiers have in BiGG, VMH, KEGG or MetaCyc, so a group may be only a fragment of its pathway.

reaction | equation | compartment | EC | gene rule | PMID
2PGLYCt6: 2 Phosphoglycolate transport inout via proton symport | H+ [extracellular space] + 2-Phosphoglycolate [extracellular space] <-> 2-Phosphoglycolate [cytosol] + H+ [cytosol] | several | - | - | -
ABTt_1: L arabinitol transport via passive diffusion | L Arabinitol [extracellular space] <-> L Arabinitol [cytosol] | several | - | - | -
ACYSBMNt | Acetyl-cystine-bimane [cytosol] <-> Acetyl-cystine-bimane [extracellular space] | several | - | - | -
ASNt2r: L asparagine reversible transport via proton symport | L-Asparagine [extracellular space] + H+ [extracellular space] <-> L-Asparagine [cytosol] + H+ [cytosol] | several | - | WP_083065312.1 | -
BALAt2r: Beta Alanine transport in via proton symport | Beta-Alanine [extracellular space] + H+ [extracellular space] -> Beta-Alanine [cytosol] + H+ [cytosol] | several | - | WP_083063355.1 | -
BMNt | Bimane [cytosol] <-> Bimane [extracellular space] | several | - | - | -
CAt4: Calcium transport inout via proton antiporter | Calcium [cytosol] + H+ [extracellular space] <-> H+ [cytosol] + Calcium [extracellular space] | several | - | WP_083062815.1 or WP_083067036.1 | -
CD2abc1: Cadmium transport out via ABC system | ATP [cytosol] + Cadmium [cytosol] + H2O [cytosol] -> ADP [cytosol] + H+ [cytosol] + Phosphate [cytosol] + Cadmium [extracellular space] | several | 3.6.3.46 | WP_080691774.1 or WP_083064790.1 | -
CEL6abc: Oligo-cellulose (6) transport via ABC system | ATP [cytosol] + H2O [cytosol] + Cellulose (n=6 repeating units) [extracellular space] -> ADP [cytosol] + H+ [cytosol] + Phosphate [cytosol] + Cellulose (n=6 repeating units) [cytosol] | several | - | - | -
CHLabc: Choline transport via ABC system | ATP [cytosol] + H2O [cytosol] + Choline [extracellular space] -> ADP [cytosol] + Choline [cytosol] + H+ [cytosol] + Phosphate [cytosol] | several | - | WP_083063080.1 and WP_083063081.1 and WP_083063082.1 and WP_083063083.1 | -
CHOLSabc_1: Choline sulfate transport in via ABC system | ATP [cytosol] + H2O [cytosol] + Choline sulfate [extracellular space] -> ADP [cytosol] + H+ [cytosol] + Phosphate [cytosol] + Choline sulfate [cytosol] | several | - | - | -
COBALTt5: Cobalt (Co+2) transport via diffusion (extracellular to cytoplasm) | Co2+ [cytosol] <-> Co2+ [extracellular space] | several | - | WP_083067074.1 | -
CRNabc: L-carnitine transport via ABC system | ATP [cytosol] + H2O [cytosol] + L-Carnitine [extracellular space] -> ADP [cytosol] + L-Carnitine [cytosol] + H+ [cytosol] + Phosphate [cytosol] | several | - | WP_083063080.1 and WP_083063081.1 and WP_083063082.1 and WP_083063083.1 | -
CSNt2: Cytosine transport in via proton symport | Cytosine [extracellular space] + H+ [extracellular space] -> Cytosine [cytosol] + H+ [cytosol] | several | - | - | -
CYTDt2: Cytidine transport in via proton symport | Cytidine [extracellular space] + H+ [extracellular space] -> Cytidine [cytosol] + H+ [cytosol] | several | - | - | -
DTMPt6: DTMP transport inout via proton symport | DTMP [extracellular space] + H+ [extracellular space] <-> DTMP [cytosol] + H+ [cytosol] | several | - | - | -
FE2abc: Iron (II) transport via ABC system | ATP [cytosol] + H2O [cytosol] + Fe2+ [extracellular space] -> ADP [cytosol] + Fe2+ [cytosol] + H+ [cytosol] + Phosphate [cytosol] | several | - | WP_083062905.1 or (WP_083062630.1 and WP_083062631.1) | -
FE3abc: Iron (III) transport via ABC system | ATP [cytosol] + H2O [cytosol] + Fe3+ [extracellular space] -> ADP [cytosol] + Fe3+ [cytosol] + H+ [cytosol] + Phosphate [cytosol] | several | 3.6.3.30 | WP_083062630.1 and WP_083062631.1 | -
FOLt: Folate transport via proton simport | H+ [extracellular space] + Folate [extracellular space] <-> H+ [cytosol] + Folate [cytosol] | several | - | - | -
FORt2: Formate transport in via proton symport | Formate [extracellular space] + H+ [extracellular space] -> Formate [cytosol] + H+ [cytosol] | several | - | WP_083064321.1 | -
GALt2: D galactose transport in via proton symport | D-Galactose [extracellular space] + H+ [extracellular space] -> D-Galactose [cytosol] + H+ [cytosol] | several | - | WP_083066375.1 | -
GLCabc: D-glucose transport via ABC system | ATP [cytosol] + H2O [cytosol] + D-Glucose [extracellular space] -> ADP [cytosol] + D-Glucose [cytosol] + H+ [cytosol] + Phosphate [cytosol] | several | 3.6.3.17 | WP_083067069.1 and WP_083067070.1 and WP_083067075.1 | -
GLCNt2r: D-gluconate transport via proton symport, reversible | D-Gluconate [extracellular space] + H+ [extracellular space] <-> D-Gluconate [cytosol] + H+ [cytosol] | several | - | - | -
GLUCAN2abc: Glucan transport via ATP transporter | ATP [cytosol] + H2O [cytosol] + Beta-1,3/1,4-glucan (Barley, n=6, Glc beta1->3,4 Glc) [extracellular space] -> ADP [cytosol] + H+ [cytosol] + Phosphate [cytosol] + Beta-1,3/1,4-glucan (Barley, n=6, Glc beta1->3,4 Glc) [cytosol] | several | - | - | -
GLUCANabc: Glucan transport via ATP transporter | ATP [cytosol] + H2O [cytosol] + Beta-1,3/1,4-glucan (Barley, n=4, Glc beta1->3,4 Glc) [extracellular space] -> ADP [cytosol] + H+ [cytosol] + Phosphate [cytosol] + Beta-1,3/1,4-glucan (Barley, n=4, Glc beta1->3,4 Glc) [cytosol] | several | - | - | -
GLYBabc: Glycine betaine transport via ABC system | ATP [cytosol] + H2O [cytosol] + Glycine betaine [extracellular space] -> ADP [cytosol] + Glycine betaine [cytosol] + H+ [cytosol] + Phosphate [cytosol] | several | - | WP_083063080.1 and WP_083063081.1 and WP_083063082.1 and WP_083063083.1 | -
GLYBt2r: Glycine betaine transport via proton symport, reversible | Glycine betaine [extracellular space] + H+ [extracellular space] <-> Glycine betaine [cytosol] + H+ [cytosol] | several | - | - | -
HEXSabc: Hexanesulfonate transport via ABC system | ATP [cytosol] + H2O [cytosol] + Hexanesulfonate [extracellular space] -> ADP [cytosol] + H+ [cytosol] + Phosphate [cytosol] + Hexanesulfonate [cytosol] | several | - | - | -
ID3ACALDt: Indoleacetaldehyde transport  extracellular | Indole 3 acetaldehyde [cytosol] <-> Indole 3 acetaldehyde [extracellular space] | several | - | - | -
INSTt2: Inositol transport in via proton symport | H+ [extracellular space] + Myo-Inositol [extracellular space] <-> H+ [cytosol] + Myo-Inositol [cytosol] | several | - | WP_083064191.1 | -
LCTSabc: Lactose transport via ABC system (import) | ATP [cytosol] + H2O [cytosol] + Lactose [extracellular space] -> ADP [cytosol] + H+ [cytosol] + Lactose [cytosol] + Phosphate [cytosol] | several | - | WP_083067115.1 and WP_083067116.1 and WP_083067117.1 | -
L_LACt3: L LACt3 | L-Lactate [cytosol] + H+ [extracellular space] -> H+ [cytosol] + L-Lactate [extracellular space] | several | - | WP_083066208.1 | -
LMN2abc: Laminoribiose transport via ABC-transporter | ATP [cytosol] + H2O [cytosol] + Laminaribiose [extracellular space] -> ADP [cytosol] + H+ [cytosol] + Phosphate [cytosol] + Laminaribiose [cytosol] | several | - | - | -
MALTabc: Maltose transport via ABC system | ATP [cytosol] + H2O [cytosol] + Maltose [extracellular space] -> ADP [cytosol] + H+ [cytosol] + Maltose [cytosol] + Phosphate [cytosol] | several | 3.6.3.19 | WP_083067069.1 and WP_083067070.1 and WP_083067075.1 | -
MALTHPabc | ATP [cytosol] + H2O [cytosol] + Maltoheptaose [extracellular space] -> ADP [cytosol] + H+ [cytosol] + Maltoheptaose [cytosol] + Phosphate [cytosol] | several | - | WP_083067069.1 and WP_083067070.1 and WP_083067075.1 | -
MGt5: Magnesium transport in/out via permease (no H+) | Magnesium [extracellular space] -> Magnesium [cytosol] | several | - | WP_083067074.1 or WP_083067436.1 | -
MNt2: Manganese transport in via proton symport | H+ [extracellular space] + Mn2+ [extracellular space] -> H+ [cytosol] + Mn2+ [cytosol] | several | - | WP_083063397.1 or WP_083064119.1 | -
NIabc: Nickel transport via ABC system | ATP [cytosol] + H2O [cytosol] + Nickel [extracellular space] -> ADP [cytosol] + H+ [cytosol] + Nickel [cytosol] + Phosphate [cytosol] | several | 3.6.3.24 | WP_083065290.1 | -
OAO5t3pp: O-antigen unit (O5) translocase | H+ [periplasm] + Undecaprenyl diphosphate galactose-rhamnose-mannose-abequose-acetyl [cytosol] -> H+ [cytosol] + Undecaprenyl diphosphate galactose-rhamnose-mannose-abequose-acetyl [periplasm] | several | - | - | -
OAO5t3ex: O-antigen unit (O5) translocase | Undecaprenyl diphosphate galactose-rhamnose-mannose-abequose-acetyl [periplasm] -> Undecaprenyl diphosphate galactose-rhamnose-mannose-abequose-acetyl [extracellular space] | several | - | - | -
PDIMAT: Pdima translocase | Phthiocerol dimycocerosate A (Mtb) [cytosol] -> Phthiocerol dimycocerosate A (Mtb) [extracellular space] | several | - | WP_083066766.1 | -
PIabc: Phosphate transport via ABC system | ATP [cytosol] + H2O [cytosol] + Phosphate [extracellular space] -> ADP [cytosol] + H+ [cytosol] + 2 Phosphate [cytosol] | several | 3.6.3.27 | WP_066865555.1 or WP_083064781.1 or WP_083064785.1 | -
PROabc: L-proline transport via ABC system | ATP [cytosol] + H2O [cytosol] + L-Proline [extracellular space] -> ADP [cytosol] + H+ [cytosol] + Phosphate [cytosol] + L-Proline [cytosol] | several | - | WP_083063080.1 and WP_083063081.1 and WP_083063082.1 and WP_083063083.1 | -
RIBabc: D-ribose transport via ABC system | ATP [cytosol] + H2O [cytosol] + D-Ribose [extracellular space] -> ADP [cytosol] + H+ [cytosol] + Phosphate [cytosol] + D-Ribose [cytosol] | several | 3.6.3.17 | WP_083067069.1 and WP_083067070.1 and WP_083067075.1 | -
SKMt2 | H+ [extracellular space] + Shikimate [extracellular space] <-> H+ [cytosol] + Shikimate [cytosol] | several | - | WP_083066086.1 | -
SO4t2: Sulfate transport in via proton symport | H+ [extracellular space] + Sulfate [extracellular space] -> H+ [cytosol] + Sulfate [cytosol] | several | - | WP_083062691.1 | -
St: Sulfur diffusion | Sulfur [extracellular space] <-> Sulfur [cytosol] | several | - | none (spontaneous) | -
SULabc: Sulfate transport via ABC system | ATP [cytosol] + H2O [cytosol] + Sulfate [extracellular space] -> ADP [cytosol] + H+ [cytosol] + Phosphate [cytosol] + Sulfate [cytosol] | several | 3.6.3.25 | WP_083062939.1 and WP_083062940.1 and WP_083062941.1 and WP_083062942.1 | -
TAURabc: Taurine transport via ABC system | ATP [cytosol] + H2O [cytosol] + Taurine [extracellular space] -> ADP [cytosol] + H+ [cytosol] + Phosphate [cytosol] + Taurine [cytosol] | several | 3.6.3.36 | WP_083063216.1 and WP_083063330.1 and WP_083064182.1 | -
TREabc: Trehalose  transport via ABC system | ATP [cytosol] + H2O [cytosol] + Trehalose [extracellular space] -> ADP [cytosol] + H+ [cytosol] + Phosphate [cytosol] + Trehalose [cytosol] | several | - | WP_083067069.1 and WP_083067070.1 and WP_083067075.1 | -
TSULabc: Thiosulfate transport via ABC system | ATP [cytosol] + H2O [cytosol] + Thiosulfate [extracellular space] -> ADP [cytosol] + H+ [cytosol] + Phosphate [cytosol] + Thiosulfate [cytosol] | several | 3.6.3.25 | WP_083062939.1 and WP_083062940.1 and WP_083062941.1 and WP_083062942.1 | -
XYL3abc: Xylotriose ABC transport | ATP [cytosol] + H2O [cytosol] + Xylotriose [extracellular space] -> ADP [cytosol] + H+ [cytosol] + Phosphate [cytosol] + Xylotriose [cytosol] | several | - | - | -
XYLabc: D-xylose transport via ABC system | ATP [cytosol] + H2O [cytosol] + D-Xylose [extracellular space] -> ADP [cytosol] + H+ [cytosol] + Phosphate [cytosol] + D-Xylose [cytosol] | several | - | WP_083067069.1 and WP_083067070.1 and WP_083067075.1 | -
XYLBabc: Xylobiose ABC transport | ATP [cytosol] + H2O [cytosol] + Xylobiose [extracellular space] -> ADP [cytosol] + H+ [cytosol] + Phosphate [cytosol] + Xylobiose [cytosol] | several | - | - | -
XYLt2: D-xylose transport in via proton symport | H+ [extracellular space] + D-Xylose [extracellular space] -> H+ [cytosol] + D-Xylose [cytosol] | several | - | WP_083064191.1 | -
CD2t4: Cadminum transport out via antiport | Cadmium [cytosol] + H+ [extracellular space] + Potassium [extracellular space] -> H+ [cytosol] + Potassium [cytosol] + Cadmium [extracellular space] | several | - | WP_083064211.1 | -
NAKtr | Potassium [cytosol] + Sodium [extracellular space] -> Sodium [cytosol] + Potassium [extracellular space] | several | - | WP_083066635.1 | -
Kabc: Potassium ABC transporter | ATP [cytosol] + H2O [cytosol] + Potassium [extracellular space] -> ADP [cytosol] + H+ [cytosol] + Potassium [cytosol] + Phosphate [cytosol] | several | 3.6.3.12 | WP_083065181.1 and WP_083065182.1 and WP_083065183.1 | -
ZN2t4: Zinc transport out via antiport | Zinc [cytosol] + H+ [extracellular space] + Potassium [extracellular space] -> H+ [cytosol] + Potassium [cytosol] + Zinc [extracellular space] | several | - | WP_083064211.1 | -
CITt15: Citrate transport in via Zn complex | Citrate [extracellular space] + H+ [extracellular space] + Zinc [extracellular space] -> Citrate [cytosol] + H+ [cytosol] + Zinc [cytosol] | several | - | - | -
Cuabc: Copper transport via ABC system | ATP [cytosol] + H2O [cytosol] + Cu2+ [extracellular space] -> ADP [cytosol] + Cu2+ [cytosol] + H+ [cytosol] + Phosphate [cytosol] | several | 3.6.3.4 | WP_083067420.1 | -
Cut1: Copper export via ATPase | ATP [cytosol] + Cu2+ [cytosol] + H2O [cytosol] -> ADP [cytosol] + H+ [cytosol] + Phosphate [cytosol] + Cu2+ [extracellular space] | several | 3.6.3.4 | WP_046182413.1 or WP_083067420.1 | -

Genes: WP_083065312.1, WP_083063355.1, WP_083062815.1, WP_083067036.1, WP_080691774.1, WP_083064790.1, WP_083064211.1, WP_083063080.1, WP_083063081.1, WP_083063082.1, WP_083063083.1, WP_083067074.1, WP_083067420.1, WP_046182413.1, WP_083062905.1, WP_083062630.1, WP_083062631.1, WP_083064321.1, WP_083066375.1, WP_083067069.1, WP_083067070.1, WP_083067075.1, WP_083064191.1, WP_083065181.1, WP_083065182.1, WP_083065183.1, WP_083067115.1, WP_083067116.1, WP_083067117.1, WP_083066208.1, WP_083067436.1, WP_083063397.1, WP_083064119.1, WP_083066635.1, WP_083065290.1, WP_083066766.1, WP_066865555.1, WP_083064781.1, WP_083064785.1, WP_083066086.1, WP_083062691.1, WP_083062939.1, WP_083062940.1, WP_083062941.1, WP_083062942.1, WP_083063216.1, WP_083063330.1, WP_083064182.1